One subsystem of Gut microbiome atlas model msp_1340, a genome-scale metabolic model of unclassified Butyricimonas (metagenomic species pangenome msp_1340): 17 reactions.
The model file names no subsystems; reactions are grouped by the subsystem or pathway that their identifiers have in BiGG, VMH, KEGG or MetaCyc, so a group may be only a fragment of its pathway.

1. Succinyl-CoA:glycine C-succinyl-transferase(decarboxylating), EC 2.3.1.29, 2.3.1.37
   CoA + L-2-Amino-acetoacetate -> Acetyl-CoA + Glycine  (cytosol)

2. L-Threonine acetaldehyde-lyase, EC 4.1.2.5
   Glycine + Acetaldehyde -> L-Threonine  (cytosol)

3. L-threonine ammonia-lyase, EC 4.3.1.19
   L-Threonine -> NH3 + 2-Oxobutyrate  (cytosol)

4. 5,10-Methylenetetrahydrofolate:glycine hydroxymethyltransferase, EC 2.1.2.1
   H2O + Glycine + 5-10-Methylenetetrahydrofolate <-> L-Serine + Tetrahydrofolate  (cytosol)

5. L-serine ammonia-lyase, EC 4.2.1.13, 4.3.1.15, 4.3.1.17, 4.3.1.19
   L-Serine -> NH3 + Pyruvate  (cytosol)

6. L-Serine hydro-lyase (adding indoleglycerol-phosphate), EC 4.2.1.20
   L-Serine + Indoleglycerol phosphate -> H2O + L-Tryptophan + Glyceraldehyde3-phosphate  (cytosol)

7. CDPdiacylglycerol:L-serine 3-O-phosphatidyltransferase, EC 2.7.8.8
   L-Serine + CDP-diacylglycerol -> CMP + H+ + ps_BS  (cytosol)

8. S-aminomethyldihydrolipoylprotein:(6S)-tetrahydrofolate, EC 2.1.2.10
   Tetrahydrofolate + S-Aminomethyldihydrolipoylprotein <-> NH3 + 5-10-Methylenetetrahydrofolate + Dihydrolipolprotein  (cytosol)

9. dihydrolipoylprotein:NAD+ oxidoreductase, EC 1.8.1.4
   NAD + Dihydrolipolprotein <-> NADH + H+ + Lipoylprotein  (cytosol)

10. glycine:lipoylprotein oxidoreductase (decarboxylating and, EC 1.4.4.2
   Glycine + H+ + Lipoylprotein -> CO2 + S-Aminomethyldihydrolipoylprotein  (cytosol)

11. ATP:L-aspartate 4-phosphotransferase, EC 2.7.2.4
   ATP + L-Aspartate + H+ <-> ADP + 4-Phospho-L-aspartate  (cytosol)

12. L-Aspartate-4-semialdehyde:NADP+ oxidoreductase (phosphorylating), EC 1.2.1.11
   NADP + Phosphate + L-Aspartate4-semialdehyde <-> NADPH + 4-Phospho-L-aspartate  (cytosol)

13. Sarcosine:oxygen oxidoreductase (demethylating), EC 1.5.3.1
   H2O + O2 + Sarcosine -> H2O2 + Glycine + Formaldehyde  (cytosol)

14. L-Threonine:NAD+ oxidoreductase, EC 1.1.1.103
   NADH + H+ + L-2-Amino-acetoacetate -> NAD + L-Threonine  (cytosol)

15. 3-Phosphoserine:2-oxoglutarate aminotransferase, EC 2.6.1.52
   2-Oxoglutarate + phosphoserine <-> L-Glutamate + 3-Phosphonooxypyruvate  (cytosol)

16. 3-Phospho-D-glycerate:NAD+ 2-oxidoreductase, EC 1.1.1.95
   NADH + H+ + 3-Phosphonooxypyruvate -> NAD + 3-Phosphoglycerate  (cytosol)

17. L-Allothreonine acetaldehyde-lyase, EC 4.1.2.5
   L-Allothreonine -> Glycine + Acetaldehyde  (cytosol)

Subsystem: Glycine, serine and threonine metabolism